One subsystem of Path2Models BMID000000141273, a genome-scale metabolic model of Brucella microti (strain CCM 4915): 36 reactions and 33 genes.
The model assigns no subsystems; reactions are grouped by the KEGG pathway of their KEGG reaction, so a group may be only a fragment of its pathway. Arrows are two-way because the pipeline did not curate directions.

reaction | equation | compartment | EC | gene rule | PMID
ATP:L-aspartate 4-phosphotransferase | ATP + L-aspartate(1-) ⇌ 4-phosphonato-L-aspartic acid(2-) + ADP | intracellular | 2.7.2.4 | BMI_I1891 or MetaCyc_GJUE_1887_MONOMER | -
L-Aspartate-4-semialdehyde:NADP+ oxidoreductase (phosphorylating) | H(+) + 4-phosphonato-L-aspartic acid(2-) + NADPH ⇌ L-aspartate 4-semialdehyde + NADP(+) + phosphate | intracellular | 1.2.1.11 | BMI_II881 or MetaCyc_GJUE_3083_MONOMER | -
L-Homoserine:NAD+ oxidoreductase | H(+) + NADH(2-) + L-aspartate 4-semialdehyde ⇌ L-homoserine zwitterion + NAD(+) | intracellular | 1.1.1.3 | BMI_I1285 | -
L-homoserine:NADP+ oxidoreductase | H(+) + L-aspartate 4-semialdehyde + NADPH ⇌ L-homoserine zwitterion + NADP(+) | intracellular | 1.1.1.3 | BMI_I1285 or MetaCyc_GJUE_1282_MONOMER | -
Succinyl-CoA:L-homoserine O-succinyltransferase | CoA + O-succinyl-L-homoserinate(1-) ⇌ L-homoserine zwitterion + succinyl-CoA(5-) | intracellular | 2.3.1.46 | BMI_II482 | -
Acetyl-CoA:L-homoserine O-acetyltransferase | CoA + O-acetyl-L-homoserine zwitterion ⇌ acetyl-CoA(4-) + L-homoserine zwitterion | intracellular | 2.3.1.31 | - | -
acetyl-CoA:L-serine O-acetyltransferase | CoA + O-acetyl-L-serine zwitterion ⇌ acetyl-CoA(4-) + L-serine | intracellular | 2.3.1.30 | BMI_I1273 or MetaCyc_GJUE_1270_MONOMER | -
L-Serine hydro-lyase | 2-aminoacrylic acid + H2O ⇌ L-serine | intracellular | 4.3.1.17 | BMI_I1186 | -
L-serine hydro-lyase (adding homocysteine; L-cystathionine-forming) | H2O + L-cystathionine dizwitterion ⇌ homocysteine zwitterion + L-serine | intracellular | 4.2.1.22 | MetaCyc_GJUE_1985_MONOMER | -
O4-succinyl-L-homoserine:hydrogen sulfide S-(3-amino-3-carboxypropyl)transferase | O-succinyl-L-homoserinate(1-) + hydrogen sulfide ⇌ homocysteine zwitterion + succinate(2-) | intracellular | 2.5.1.-, 2.5.1.48, 4.2.99.9 | BMI_I311 or MetaCyc_GJUE_311_MONOMER | -
5-Methyltetrahydrofolate:L-homocysteine S-methyltransferase | L-methionine zwitterion + (6S)-5,6,7,8-tetrahydrofolate ⇌ homocysteine zwitterion + 5-methyltetrahydrofolate(2-) | intracellular | 2.1.1.13, 2.1.1.14 | BMI_I191 or MetaCyc_GJUE_191_MONOMER | -
L-cystathionine L-homocysteine-lyase (deaminating; pyruvate-forming) | H2O + L-cystathionine dizwitterion ⇌ homocysteine zwitterion + NH4(+) + pyruvate | intracellular | 4.4.1.8 | BMI_I737 or MetaCyc_GJUE_735_MONOMER | -
S-Adenosyl-L-homocysteine hydrolase | S-adenosyl-L-homocysteine + H2O ⇌ homocysteine zwitterion + adenosine | intracellular | 3.3.1.1 | BMI_I2119 or MetaCyc_GJUE_2115_MONOMER | -
O-acetyl-L-homoserine:hydrogen sulfide S-(3-amino-3-carboxypropyl)transferase | O-acetyl-L-homoserine zwitterion + hydrogen sulfide ⇌ homocysteine zwitterion + acetate | intracellular | 2.5.1.49, 4.2.99.10, 4.2.99.8 | BMI_I793 or MetaCyc_GJUE_791_MONOMER | -
O3-acetyl-L-serine:hydrogen-sulfide 2-amino-2-carboxyethyltransferase | acetate + L-cysteine zwitterion ⇌ O-acetyl-L-serine zwitterion + hydrogen sulfide | intracellular | 2.5.1.47, 2.5.1.49, 2.5.1.65, 4.2.99.8 | BMI_I1058 or BMI_I1989 or MetaCyc_GJUE_1985_MONOMER or MetaCyc_GJUE_1057_MONOMER | -
O3-Acetyl-L-serine acetate-lyase (adding hydrogen sulfide) | H(+) + S-sulfo-L-cysteine + acetate ⇌ trioxidosulfanidosulfate(1-) + O-acetyl-L-serine zwitterion | intracellular | 2.5.1.47, 2.5.1.48 | MetaCyc_GJUE_1985_MONOMER or MetaCyc_GJUE_1057_MONOMER | -
3-Mercaptopyruvate:cyanide sulfurtransferase | pyruvate + trioxidosulfanidosulfate(1-) ⇌ 3-mercaptopyruvate + HSO(3)(-) | intracellular | 2.8.1.2 | BMI_I1060 | -
L-cysteine:2-oxoglutarate aminotransferase | 2-oxoglutarate + L-cysteine zwitterion ⇌ 3-mercaptopyruvate + glutamate(1-) | intracellular | 2.6.1.1 | BMI_I1510 | -
L-Cysteine:2-oxoglutarate aminotransferase | 2-oxoglutarate + L-cysteine zwitterion ⇌ 3-mercaptopyruvate + L-glutamate | intracellular | 2.6.1.1, 2.6.1.3 | BMI_I1510 | -
L-cysteate:2-oxoglutarate aminotransferase | 2-oxoglutarate + L-cysteate(1-) ⇌ 3-sulfonatopyruvate(2-) + L-glutamate | intracellular | 2.6.1.1 | BMI_I1510 or MetaCyc_GJUE_1506_MONOMER | -
3-sulfino-L-alanine:2-oxoglutarate aminotransferase | 2-oxoglutarate + 3-sulfino-L-alanine ⇌ 3-sulfinyl-pyruvate + L-glutamate | intracellular | 2.6.1.-, 2.6.1.1 | BMI_I1510 | -
O-acetyl-L-homoserine acetate-lyase (L-homocysteine forming) | H(+) + thioredoxin + trioxidosulfanidosulfate(1-) + O-acetyl-L-homoserine zwitterion ⇌ homocysteine zwitterion + thioredoxin disulfide + acetate + HSO(3)(-) | intracellular | 2.5.1.49 | BMI_I793 | -
S-Adenosyl-L-methionine:L-homocysteine S-methyltransferase | H(+) + S-adenosyl-L-homocysteine + L-methionine zwitterion ⇌ homocysteine zwitterion + S-adenosyl-L-methionine | intracellular | 2.1.1.-, 2.1.1.10 | BMI_I191 | -
ATP:L-methionine S-adenosyltransferase | H2O + ATP + L-methionine zwitterion ⇌ diphosphate(3-) + S-adenosyl-L-methionine + phosphate | intracellular | 2.5.1.6 | BMI_I2181 or MetaCyc_GJUE_2177_MONOMER | -
Trimethylaminoacetate:L-homosysteine S-methyltransferase | homocysteine zwitterion + betaine ⇌ N,N-dimethylglycine zwitterion + L-methionine zwitterion | intracellular | 2.1.1.5 | BMI_I191 | -
L-methionine methanethiol-lyase (deaminating;2-oxobutanoate-forming) | H2O + L-methionine zwitterion ⇌ NH4(+) + 2-oxobutanoate + methanethiol | intracellular | 4.4.1.11 | BMI_I1987 or MetaCyc_GJUE_1983_MONOMER | -
L-cystathionine cysteine-lyase (deaminating; 2-oxobutanoate-forming) | H2O + L-cystathionine dizwitterion ⇌ NH4(+) + 2-oxobutanoate + L-cysteine zwitterion | intracellular | 4.4.1.1 | MetaCyc_GJUE_1985_MONOMER | -
L-Cysteine hydrogen-sulfide-lyase (deaminating; pyruvate-forming) | H2O + L-cysteine zwitterion ⇌ H(+) + NH4(+) + pyruvate + hydrogen sulfide | intracellular | 4.1.99.1, 4.4.1.1, 4.4.1.8 | BMI_I737 | -
L-Cystine L-Cysteine-lyase (deaminating) | H2O + L-cystine zwitterion ⇌ NH4(+) + pyruvate + 3-disulfanyl-L-alanine zwitterion | intracellular | 4.4.1.1, 4.4.1.8 | BMI_I737 | -
O-Succinyl-L-homoserine succinate-lyase (adding cysteine) | H(+) + succinate(2-) + L-cystathionine dizwitterion ⇌ L-cysteine zwitterion + O-succinyl-L-homoserinate(1-) | intracellular | 2.5.1.48, 4.2.99.9 | MetaCyc_GJUE_735_MONOMER | -
5-Methyltetrahydropteroyltri-L-glutamate:L-homocysteine S-methyltransferase | homocysteine zwitterion + 5-methyltetrahydropteroyltri-L-glutamate(4-) ⇌ tetrahydropteroyltri-L-glutamate(4-) + L-methionine zwitterion | intracellular | 2.1.1.14 | BMI_I191 | -
S-(5-deoxy-D-ribos-5-yl)-L-homocysteine homocysteine-lyase [(4S)-4,5-dihydroxypentan-2,3-dione-forming] | homocysteine zwitterion + (S)-4,5-dihydroxypentane-2,3-dione ⇌ S-(5-deoxy-D-ribos-5-yl)-L-homocysteine zwitterion | intracellular | 4.4.1.21 | - | -
S-Adenosyl-L-homocysteine homocysteinylribohydrolase | adenine + S-(5-deoxy-D-ribos-5-yl)-L-homocysteine zwitterion ⇌ S-adenosyl-L-homocysteine + H2O | intracellular | 3.2.2.9 | BMI_II355 or MetaCyc_GJUE_2557_MONOMER | -
Methylthioadenosine methylthioribohydrolase | adenine + 5-S-methyl-5-thio-alpha-D-ribofuranose ⇌ 5'-S-methyl-5'-thioadenosine + H2O | intracellular | 3.2.2.16, 3.2.2.9 | BMI_II355 or MetaCyc_GJUE_2557_MONOMER | -
S-methyl-5'-thioadenosine:phosphate S-methyl-5-thio-alpha-D-ribosyl-transferase | adenine + S-methyl-5-thio-alpha-D-ribose 1-phosphate(2-) ⇌ 5'-S-methyl-5'-thioadenosine + phosphate | intracellular | 2.4.2.28 | MetaCyc_GJUE_2557_MONOMER | -
5-Methylthio-5-deoxy-D-ribose-1-phosphate ketol-isomerase | S-methyl-5-thio-alpha-D-ribose 1-phosphate(2-) ⇌ S-methyl-5-thio-D-ribulose 1-phosphate(2-) | intracellular | 5.3.1.23 | - | -

Genes: BMI_I1891, MetaCyc_GJUE_1887_MONOMER, BMI_II881, MetaCyc_GJUE_3083_MONOMER, BMI_I1285, MetaCyc_GJUE_1282_MONOMER, BMI_I311, MetaCyc_GJUE_311_MONOMER, BMI_II355, MetaCyc_GJUE_2557_MONOMER, BMI_I191, MetaCyc_GJUE_191_MONOMER, BMI_I737, MetaCyc_GJUE_735_MONOMER, BMI_I2181, MetaCyc_GJUE_2177_MONOMER, BMI_I2119, MetaCyc_GJUE_2115_MONOMER, BMI_I1987, MetaCyc_GJUE_1983_MONOMER, BMI_I1058, BMI_I1989, MetaCyc_GJUE_1985_MONOMER, MetaCyc_GJUE_1057_MONOMER, BMI_I1273, MetaCyc_GJUE_1270_MONOMER, BMI_I1186, BMI_I1510, MetaCyc_GJUE_1506_MONOMER, BMI_I1060, BMI_II482, BMI_I793, MetaCyc_GJUE_791_MONOMER

Subsystem: Cysteine and methionine metabolism